Organism: Lotus japonicus
Source: MapMan bin assignment (MapMan store resource 543)

Genes assigned to this bin (1):
- lotjagi2g1v0358300

MapMan bin: RNA processing > RNA homeostasis > Exosome complex > EXO9 core complex > component MTR3/RRP41L
Identifier: 16.4.2.1.9
Parent bin: RNA processing > RNA homeostasis > Exosome complex > EXO9 core complex
